One subsystem of AGORA2 Coprococcus comes ERR1022382, a genome-scale metabolic model of Coprococcus comes ERR1022382, version 2.01: 9 reactions and 8 genes.

reaction | equation | compartment | EC | gene rule | PMID
Citrate Lyase | Citrate → Acetate + Oxaloacetate | cytosol | 4.1.3.6 | ERR1022382.contigs.RAST.CDS.2240 or ERR1022382.contigs.RAST.CDS.2241 or ERR1022382.contigs.RAST.CDS.2239 | -
Oxaloacetate synthase, reversible | Citrate + CoA + H+ ⇌ Acetyl-CoA + H2O + Oxaloacetate | cytosol | 2.3.3.1, 2.3.3.3, 4.1.3.7 | ERR1022382.contigs.RAST.CDS.641 | -
phosphoenolpyruvate carboxykinase | ATP + Oxaloacetate ⇌ ADP + CO2 + Phosphoenolpyruvate | cytosol | 4.1.1.49 | ERR1022382.contigs.RAST.CDS.1225 | -
fumarate reductase | Fumarate + Menaquinol 8 → Menaquinone 8 + Succinate | cytosol | 1.3.99.1 | unknown genes and ERR1022382.contigs.RAST.CDS.1432 and unknown genes | -
succinate dehydrogenase | FAD + Succinate ⇌ FADH2 + Fumarate | cytosol | 1.3.5.2 | ERR1022382.contigs.RAST.CDS.1432 | -
fumarate reductase | 2-Demethylmenaquinol 8 + Fumarate → 2-Demethylmenaquinone 8 + Succinate | cytosol | 1.3.99.1 | ERR1022382.contigs.RAST.CDS.1432 and unknown genes | -
succinate dehydrogenase (irreversible) | Ubiquinone-8 + Succinate → Fumarate + Ubiquinol-8 | cytosol | 1.3.5.2 | unknown genes and ERR1022382.contigs.RAST.CDS.1432 | -
fumarate reductase | Fumarate + Ubiquinol-8 → Ubiquinone-8 + Succinate | cytosol | 1.3.99.1 | - | -
Fumarase | Fumarate + H2O ⇌ L-malate | cytosol | 4.2.1.2 | ERR1022382.contigs.RAST.CDS.9 or ERR1022382.contigs.RAST.CDS.7 | -

Genes: ERR1022382.contigs.RAST.CDS.2240, ERR1022382.contigs.RAST.CDS.2241, ERR1022382.contigs.RAST.CDS.2239, ERR1022382.contigs.RAST.CDS.1432, ERR1022382.contigs.RAST.CDS.9, ERR1022382.contigs.RAST.CDS.7, ERR1022382.contigs.RAST.CDS.641, ERR1022382.contigs.RAST.CDS.1225

Subsystem: Citric acid cycle